Organism: Drosophila grimshawi. Proteins placed by automatic annotation (unreviewed entries).

Sub-pathway: L-glutamate from 2-oxoglutarate and L-glutamine (NAD(+) route)
Step 1 of 1: glutamate synthase (NADH) (EC 1.4.1.14). Genes: Dgri\GH15220 (Dgri_GH15220, B4IXG2)
  2 L-glutamate + NAD(+) = L-glutamine + 2-oxoglutarate + NADH + H(+) [RHEA:13753]

Pathway: L-glutamate biosynthesis via GLT pathway (amino-acid biosynthesis) in Drosophila grimshawi.
